Cytoskeleton organisation > microtubular network > microtubule Tubulin heterodimer formation > Augmin gamma-Tubulin Ring Complex recruiting complex > component AUG7
Digitaria exilis, MapMan bin assignment (PLAZA 5.0)

Identifier: 20.1.2.2.7
Parent bin: Cytoskeleton organisation > microtubular network > microtubule Tubulin heterodimer formation > Augmin gamma-Tubulin Ring Complex recruiting complex

Genes assigned to this bin (1):
- Dexi5B01G0033790
